Phospholipid biosynthesis in Streptococcus agalactiae 2603VR

Genome GCF_000007265.1 (Bacilli); 5 of 8 orthologous groups present.

- PlsC, 1-acyl-sn-glycerol-3-phosphate acyltransferase (COG0204; EC 2.3.1.51): SAG_RS06680 (WP_000500220.1, 246 aa)
  a 1-acyl-sn-glycero-3-phosphate + an acyl-CoA = a 1,2-diacyl-sn-glycero-3-phosphate + CoA
- CdsA, CDP-diglyceride synthetase (COG0575; EC 2.7.7.41): SAG_RS12120 (WP_000664686.1, 264 aa)
  a 1,2-diacyl-sn-glycero-3-phosphate + CTP + H(+) = a CDP-1,2-diacyl-sn-glycerol + diphosphate
- Cls, Phosphatidylserine/phosphatidylglycerophosphate/cardiolipin synthase (COG1502; EC 2.7.8.8): SAG_RS07995 (WP_000638281.1, 531 aa)
  a CDP-1,2-diacyl-sn-glycerol + L-serine = a 1,2-diacyl-sn-glycero-3-phospho-L-serine + CMP + H(+)
- PgsA, Phosphatidylglycerophosphate synthase (COG0558; EC 2.7.8.5): SAG_RS13265 (WP_000976003.1, 180 aa)
  a CDP-1,2-diacyl-sn-glycerol + sn-glycerol 3-phosphate = a 1,2-diacyl-sn-glycero-3-phospho-(1'-sn-glycero-3'-phosphate) + CMP + H(+)
- PgpB, Membrane-associated phospholipid phosphatase (COG0671; EC 3.1.3.27): SAG_RS09690 (WP_000952715.1, 213 aa), SAG_RS12725 (WP_001036317.1, 204 aa)
  a 1,2-diacyl-sn-glycero-3-phospho-(1'-sn-glycero-3'-phosphate) + H2O = a 1,2-diacyl-sn-glycero-3-phospho-(1'-sn-glycerol) + phosphate
Not found in this genome: PlsB (COG2937), Psd (COG0688), PgpA (COG1267)
